Organism: Brassica napus
Source: MapMan bin assignment (PLAZA 5.0)

Genes assigned to this bin (6):
A08p03730, C06p04480, A05p30320, C08p03870, A06p03720, C05p45870

MapMan bin: Protein modification > glycosylation > N-linked glycosylation > complex N-glycan maturation > alpha-1,3-fucosyltransferase
Identifier: 18.1.1.6.8
Parent bin: Protein modification > glycosylation > N-linked glycosylation > complex N-glycan maturation
